# Predicted complex LATS1-LATS2-LDB3-MYBPC1 and others
Organism: Homo sapiens
Complex Portal accession: CPX-15704

Components:
- LDB3 (LIM domain-binding protein 3, UniProt O75112)
- LATS1 (Serine/threonine-protein kinase LATS1, UniProt O95835)
- PYGM (Glycogen phosphorylase, muscle form, UniProt P11217)
- MYH7 (Myosin-7, UniProt P12883)
- NEB (Nebulin, UniProt P20929)
- TNNT3 (Troponin T, fast skeletal muscle, UniProt P45378)
- MYOM1 (Myomesin-1, UniProt P52179)
- MYOM2 (Myomesin-2, UniProt P54296)
- MYBPC1 (Myosin-binding protein C, slow-type, UniProt Q00872)
- TLE3 (Transducin-like enhancer protein 3, UniProt Q04726)
- TSPAN33 (Tetraspanin-33, UniProt Q86UF1)
- TTN (Titin, UniProt Q8WZ42)
- MYL11 (Myosin regulatory light chain 11, UniProt Q96A32)
- RSPH6A (Radial spoke head protein 6 homolog A, UniProt Q9H0K4)
- MYOZ1 (Myozenin-1, UniProt Q9NP98)
- LATS2 (Serine/threonine-protein kinase LATS2, UniProt Q9NRM7)
- MYH13 (Myosin-13, UniProt Q9UKX3)

hu.MAP: huMAP3_07933.1
Evidence: machine learning method evidence used in automatic assertion (ECO:0008004)